# Micromonospora aurantiaca (nom. illeg.) G9

Carbohydrate-active enzymes of this genome, by CAZy family (locus or protein name [GenBank protein]).
Taxonomy ID: 47850
Lineage: cellular organisms; Bacteria; Bacillati; Actinomycetota; Actinomycetes; Micromonosporales; Micromonosporaceae; Micromonospora
Glycoside Hydrolases (GH) in 135 proteins; GlycosylTransferases (GT) in 89 proteins; Polysaccharide Lyases (PL) in 6 proteins; Carbohydrate Esterases (CE) in 21 proteins; Auxiliary Activitys (AA) in 5 proteins; Carbohydrate-Binding Modules (CBM) in 92 proteins

GH1
  LF814_25105 [UFN93232.1]
  LF814_20135 [UFN92322.1]
  LF814_22335 [UFN92718.1]
  LF814_08585 [UFN96186.1]
  LF814_15525 [UFN97453.1]
  LF814_30070 [UFN94144.1]
GH2
  LF814_06735 [UFN95849.1]
  LF814_06435 [UFN95790.1]
GH3
  LF814_21580 [UFN92586.1]
  LF814_18205 [UFN91955.1]
  LF814_25165 [UFN93244.1]
  LF814_10730 [UFN96574.1]
  LF814_15765 [UFN97499.1]
  LF814_06500 [UFN95803.1]
GH5+CBM2
  LF814_07995 [UFN96078.1]
  LF814_08820 [UFN96225.1]
GH6+CBM2
  LF814_03160 [UFN95187.1]
GH9+CBM3+CBM2
  LF814_08620 [UFN96193.1]
GH10
  LF814_18230 [UFN91960.1]
GH10+CBM13
  LF814_01370 [UFN94852.1]
GH10+CBM13+GH62
  LF814_08625 [UFN96194.1]
GH10+CBM2
  LF814_18425 [UFN91998.1]
  LF814_16730 [UFN91674.1]
GH11+CBM2
  LF814_18515 [UFN92013.1]
GH12+CBM2
  LF814_06040 [UFN95718.1]
GH13
  LF814_25285 [UFN93267.1]
  LF814_10200 [UFN96476.1]
  LF814_14320 (TreY) [UFN97229.1]
  LF814_26850 [UFN97839.1]
  LF814_08975 (fragment) [UFN97929.1]
  LF814_08970 (fragment) [UFN97655.1]
  LF814_15020 [UFN97727.1]
  LF814_04075 [UFN95350.1]
  LF814_27535 [UFN93676.1]
  LF814_04100 [UFN95355.1]
GH13+CBM20+CBM20
  LF814_18500 [UFN92010.1]
GH13+CBM41+CBM41+CBM48+GH13
  LF814_22790 (PulA) [UFN92806.1]
GH15
  LF814_26490 (OtsB) [UFN93481.1]
  LF814_24975 [UFN93208.1]
  LF814_10575 [UFN96545.1]
GH16+CBM13
  LF814_16870 [UFN91702.1]
GH16+CBM6
  LF814_27560 [UFN93679.1]
GH18
  LF814_27550 (fragment) [UFN97844.1]
GH18+CBM13
  LF814_09880 [UFN96415.1]
GH18+CBM5+CBM5
  LF814_30540 [UFN94234.1]
GH20
  LF814_25660 [UFN93337.1]
GH25
  LF814_17900 [UFN91896.1]
  LF814_04460 [UFN95420.1]
  LF814_30545 [UFN94235.1]
GH26
  LF814_18190 [UFN91952.1]
  LF814_32020 [UFN94498.1]
GH27+CBM13
  LF814_18405 [UFN91994.1]
GH31
  LF814_15775 [UFN97501.1]
GH33
  LF814_13405 [UFN97060.1]
GH36
  LF814_08835 [UFN96228.1]
GH39
  LF814_19500 [UFN92207.1]
GH42
  LF814_08855 [UFN96232.1]
  LF814_15780 [UFN97502.1]
GH43
  LF814_20105 [UFN92317.1]
  LF814_17165 [UFN91757.1]
  LF814_03440 [UFN95235.1]
GH43+CBM13
  LF814_27605 [UFN93687.1]
GH43+CBM42
  LF814_12840 [UFN96954.1]
  LF814_13505 [UFN97080.1]
  LF814_12910 [UFN96968.1]
GH43+CBM6
  LF814_13510 [UFN97081.1]
GH43+CBM6+CBM2
  LF814_09460 [UFN97658.1]
GH51
  LF814_29750 [UFN94082.1]
GH51+CBM2
  LF814_15090 [UFN97369.1]
GH53
  LF814_09355 [UFN96319.1]
GH55
  LF814_03450 [UFN95237.1]
GH59+CBM13
  LF814_09465 [UFN96339.1]
GH63
  LF814_13960 [UFN97161.1]
GH64+CBM13
  LF814_19590 [UFN92224.1]
GH65
  LF814_21595 [UFN92588.1]
  LF814_01280 [UFN94835.1]
  LF814_02730 [UFN95104.1]
GH67
  LF814_19510 [UFN92209.1]
GH81
  LF814_16755 [UFN91679.1]
GH87
  LF814_14995 [UFN97351.1]
GH87+CBM32+CBM32
  LF814_15025 [UFN97356.1]
GH95
  LF814_15755 [UFN97497.1]
GH95+CBM2
  LF814_13520 [UFN97083.1]
GH114
  LF814_07110 [UFN95915.1]
GH121+CBM35
  LF814_19000 [UFN92108.1]
GH127
  LF814_19015 [UFN92111.1]
GH130
  LF814_03150 [UFN95185.1]
GH133
  LF814_22435 [UFN92737.1]
GH146+CBMnc+CBMnc
  LF814_12905 [UFN96967.1]
GH172
  LF814_20555 [UFN92397.1]
GH176
  LF814_26680 [UFN93515.1]
  LF814_09955 [UFN96430.1]
  LF814_30190 [UFN94167.1]
GH184
  LF814_16300 [UFN91590.1]
  LF814_25900 [UFN93377.1]
  LF814_16235 [UFN91578.1]
  LF814_14630 [UFN97287.1]
  LF814_10455 [UFN96522.1]
  LF814_08720 [UFN96208.1]
  LF814_14225 [UFN97212.1]
  LF814_27260 [UFN93623.1]
  LF814_05500 [UFN95615.1]
  LF814_29985 [UFN94127.1]
  LF814_31120 [UFN94344.1]
  LF814_22105 [UFN92679.1]
  LF814_11740 [UFN96757.1]
  LF814_16305 [UFN91591.1]
GHnc
  LF814_22430 [UFN92736.1]
  LF814_23285 [UFN92898.1]
  LF814_09945 [UFN96428.1]
  LF814_10940 [UFN96613.1]
  LF814_29795 [UFN94091.1]
  LF814_31960 [UFN94486.1]
  LF814_04565 [UFN95441.1]
  LF814_20515 [UFN92389.1]
GHnc+CBM13
  LF814_18520 [UFN92014.1]
GHnc+CBM50
  LF814_16810 [UFN91690.1]
GT1
  LF814_18600 [UFN92029.1]
  LF814_19800 [UFN92261.1]
  LF814_19935 [UFN92285.1]
  LF814_19950 [UFN92288.1]
  LF814_19820 (fragment) [UFN92265.1]
  LF814_19990 [UFN92296.1]
  LF814_18545 [UFN92018.1]
  LF814_19910 [UFN92281.1]
  LF814_19930 [UFN92284.1]
  LF814_19895 [UFN92279.1]
  LF814_12435 [UFN96878.1]
  LF814_15840 [UFN97514.1]
  LF814_31980 (fragment) [UFN94490.1]
  LF814_31975 (fragment) [UFN94489.1]
GT2
  LF814_24020 [UFN93030.1]
  LF814_18195 [UFN91953.1]
  LF814_18625 [UFN92034.1]
  LF814_06180 [UFN95745.1]
  LF814_12430 [UFN96877.1]
  LF814_13185 [UFN97020.1]
  LF814_12380 [UFN96867.1]
  LF814_14925 [UFN97339.1]
  LF814_10135 [UFN96464.1]
  LF814_06165 [UFN95742.1]
  LF814_15700 [UFN97486.1]
  LF814_10665 [UFN96562.1]
  LF814_14275 [UFN97221.1]
  LF814_06160 [UFN95741.1]
  LF814_14145 [UFN97196.1]
  LF814_09435 [UFN97657.1]
  LF814_31965 [UFN94487.1]
  LF814_31895 [UFN94474.1]
  LF814_30670 [UFN94259.1]
  LF814_02645 [UFN95089.1]
GT4
  LF814_22440 [UFN92738.1]
  LF814_18070 [UFN91928.1]
  LF814_24280 [UFN93077.1]
  LF814_17040 [UFN91733.1]
  LF814_10855 [UFN96596.1]
  LF814_10210 (GlgA) [UFN96478.1]
  LF814_13625 [UFN97103.1]
  LF814_14430 [UFN97250.1]
  LF814_06175 [UFN95744.1]
  LF814_10685 [UFN96565.1]
  LF814_10260 [UFN96487.1]
  LF814_11640 [UFN96740.1]
  LF814_10110 [UFN96460.1]
  LF814_14310 [UFN97227.1]
  LF814_10265 [UFN96488.1]
  LF814_12375 [UFN96866.1]
  LF814_10105 [UFN97663.1]
  LF814_27665 [UFN97848.1]
  LF814_31635 [UFN97885.1]
  LF814_10130 [UFN97664.1]
  LF814_04985 [UFN95519.1]
  LF814_03140 [UFN95183.1]
  LF814_32055 [UFN94504.1]
  LF814_27925 [UFN93744.1]
  LF814_03135 [UFN95182.1]
  LF814_30030 (MshA) [UFN94136.1]
GT4+GTnc
  LF814_10100 (fragment) [UFN96459.1]
GT9
  LF814_10705 [UFN96569.1]
  LF814_10675 (fragment) [UFN97672.1]
  LF814_02360 [UFN95036.1]
GT20
  LF814_26485 [UFN93480.1]
  LF814_24220 [UFN93067.1]
GT26
  LF814_00385 [UFN94669.1]
GT28
  LF814_17015 [UFN91728.1]
  LF814_23875 (MurG) [UFN93004.1]
GT39
  LF814_03925 [UFN95322.1]
GT51
  LF814_22645 [UFN92779.1]
  LF814_16795 [UFN91687.1]
  LF814_26510 [UFN93484.1]
  LF814_31355 [UFN97881.1]
  LF814_32445 [UFN94577.1]
  LF814_27345 [UFN93640.1]
GT60
  LF814_19165 [UFN92140.1]
GT81
  LF814_14435 [UFN97716.1]
GT87
  LF814_06305 [UFN95769.1]
  LF814_07710 [UFN96024.1]
  LF814_32340 [UFN94558.1]
GT119
  LF814_23880 [UFN97803.1]
  LF814_00415 [UFN97908.1]
GTnc
  LF814_10680 [UFN96564.1]
  LF814_10255 [UFN96486.1]
  LF814_10115 [UFN96461.1]
  LF814_02365 [UFN95037.1]
PL1
  LF814_17770 [UFN91872.1]
  LF814_15050 [UFN97361.1]
PL9
  LF814_18130 [UFN91940.1]
PL11
  LF814_23485 [UFN97800.1]
CE1
  LF814_24570 [UFN93131.1]
CE1+CBM2
  LF814_18650 [UFN92039.1]
  LF814_14915 [UFN97337.1]
CE3+CBM13
  LF814_09455 [UFN96338.1]
CE3+CBM2
  LF814_06890 [UFN95879.1]
CE4
  LF814_17010 [UFN91727.1]
  LF814_30230 [UFN97870.1]
  LF814_01160 [UFN94812.1]
  LF814_27400 [UFN93651.1]
CE4+CBM2
  LF814_31810 [UFN94462.1]
CE4+GT2
  LF814_27735 [UFN93708.1]
CE7
  LF814_16995 [UFN91724.1]
  LF814_19480 [UFN92203.1]
  LF814_13465 [UFN97072.1]
CE9
  LF814_30525 (NagA) [UFN94231.1]
CE14
  LF814_13530 [UFN97085.1]
  LF814_04915 (McA) [UFN95506.1]
  LF814_28235 (MshB) [UFN93800.1]
CEnc+CBM2
  LF814_09470 [UFN96340.1]
  LF814_13515 [UFN97082.1]
AA10
  LF814_05460 [UFN95607.1]
AA10+CBM12
  LF814_15095 [UFN97370.1]
AA10+CBM2
  LF814_19645 [UFN92234.1]
  LF814_08400 [UFN96151.1]
  LF814_22765 [UFN97789.1]
CBM2
  LF814_18985 [UFN92106.1]
  LF814_19045 [UFN92117.1]
  LF814_09350 [UFN96318.1]
  LF814_09405 [UFN96329.1]
  LF814_15065 [UFN97364.1]
  LF814_29640 [UFN94061.1]
  LF814_27600 [UFN93686.1]
CBM2+CE8
  LF814_18125 [UFN91939.1]
CBM2+GH18
  LF814_24080 [UFN93041.1]
CBM2+GH30
  LF814_15055 [UFN97362.1]
CBM2+GH48
  LF814_22330 [UFN97786.1]
CBM2+GH5
  LF814_14950 [UFN97725.1]
CBM2+GH5+CBM46
  LF814_03875 [UFN95312.1]
CBM2+GH6
  LF814_26955 [UFN93565.1]
CBM2+GH62
  LF814_15060 [UFN97363.1]
CBM2+PL1
  LF814_18120 [UFN91938.1]
CBM2+PL9
  LF814_12945 [UFN96975.1]
CBM6+CBM13
  LF814_25490 [UFN93304.1]
  LF814_25495 [UFN93305.1]
CBM12+GH18
  LF814_15515 [UFN97451.1]
CBM13
  LF814_20095 [UFN92315.1]
  LF814_18495 [UFN92009.1]
  LF814_12845 [UFN96955.1]
  LF814_05520 [UFN95618.1]
CBM13+GH43
  LF814_19005 [UFN92109.1]
  LF814_12835 [UFN96953.1]
CBM13+GH43+CBM91
  LF814_18365 [UFN91986.1]
CBM13+GH62
  LF814_31725 [UFN94446.1]
CBM25+CBM25+GH13
  LF814_24690 [UFN93153.1]
CBM32
  LF814_16580 [UFN91644.1]
CBM32+CBM32+CBM32+GH87
  LF814_15030 [UFN97357.1]
CBM48+GH13
  LF814_14325 (TreZ) [UFN97230.1]
  LF814_14315 (GlgX) [UFN97228.1]
  LF814_10195 (GlgB) [UFN96475.1]
CBM50
  LF814_11725 [UFN96754.1]
  LF814_01215 [UFN94822.1]
CBM57+CBMnc
  LF814_32025 [UFN94499.1]
CBM63
  LF814_06230 [UFN95755.1]
CBM92+CBM92
  LF814_32480 [UFN94583.1]
CBMnc
  LF814_08420 [UFN96155.1]
  LF814_08340 [UFN96139.1]